# Fatty acid degradation - Lacticaseibacillus casei 12A
KEGG pathway lcx00071
Organism: Lacticaseibacillus casei 12A (Prokaryotes > Bacteria > Bacilli > Lacticaseibacillus)
The steps and any description are KEGG's general ones. This genome's genes are matched to them by orthology.
Class: Metabolism > Lipid metabolism

Reactions:
- 3-Oxohexanoyl-CoA <=> Butanoyl-CoA + Acetyl-CoA. Acetyl-CoA + Butanoyl-CoA <=> CoA + 3-Oxohexanoyl-CoA (R01177, EC 2.3.1.9). Catalysed by acetyl-CoA C-acetyltransferase: LCA12A_0115.
- Acetoacetyl-CoA <=> Acetyl-CoA. 2 Acetyl-CoA <=> CoA + Acetoacetyl-CoA (R00238, EC 2.3.1.9). Catalysed by acetyl-CoA C-acetyltransferase: LCA12A_0115.
- Primary alcohol <=> Aldehyde. Primary alcohol + NAD+ <=> Aldehyde + NADH + H+ (R00623, EC 1.1.1.1). Catalysed by acetaldehyde dehydrogenase / alcohol dehydrogenase: LCA12A_0778.
